(R)-pantothenate biosynthesis in Pontibacillus litoralis JSM 072002

Class: Cofactor biosynthesis. Proteins placed by automatic annotation (unreviewed entries).

Sub-pathway: (R)-pantoate from 3-methyl-2-oxobutanoate
Step 1 of 2: 3-methyl-2-oxobutanoate hydroxymethyltransferase (EC 2.1.2.11). Genes: panB (N784_12655, A0A0A5HWE1)
  (6R)-5,10-methylene-5,6,7,8-tetrahydrofolate + 3-methyl-2-oxobutanoate + H2O = 2-dehydropantoate + (6S)-5,6,7,8-tetrahydrofolate [RHEA:11824]
Step 2 of 2: 2-dehydropantoate 2-reductase (EC 1.1.1.169). Genes: N784_10130 (A0A0A5G234), N784_07725 (A0A0A5GBT5), N784_14140 (A0A0A5HVS5)
  (R)-pantoate + NADP(+) = 2-dehydropantoate + NADPH + H(+) [RHEA:16233]

Sub-pathway: beta-alanine from L-aspartate
Step 1 of 1: aspartate 1-decarboxylase (EC 4.1.1.11). Genes: panD (N784_12645, A0A0A5G9Z4)
  L-aspartate + H(+) = beta-alanine + CO2 [RHEA:19497]

Sub-pathway: (R)-pantothenate from (R)-pantoate and beta-alanine
Step 1 of 1: pantoate--beta-alanine ligase (AMP-forming) (EC 6.3.2.1). Genes: panC (N784_12650, A0A0A5G4A0)
  (R)-pantoate + beta-alanine + ATP = (R)-pantothenate + AMP + diphosphate + H(+) [RHEA:10912]
